Phytohormone action > gibberellin
Petunia axillaris, MapMan bin assignment (PLAZA 5.0)

Identifier: 11.6
Parent bin: Phytohormone action
Child terms with annotated genes: Phytohormone action > gibberellin > biosynthesis (25); Phytohormone action > gibberellin > perception and signal transduction (14); Phytohormone action > gibberellin > modification and degradation (13); Phytohormone action > gibberellin > transport (1)

Phytohormone action > gibberellin > biosynthesis (25):
Peaxi162Scf00000g00426, Peaxi162Scf00009g02720, Peaxi162Scf00009g02721, Peaxi162Scf00015g00525, Peaxi162Scf00045g00540, Peaxi162Scf00045g00824, Peaxi162Scf00045g00826, Peaxi162Scf00045g00916, Peaxi162Scf00045g00917, Peaxi162Scf00071g00033, Peaxi162Scf00132g00116, Peaxi162Scf00192g00611, Peaxi162Scf00207g00837, Peaxi162Scf00268g00310, Peaxi162Scf00452g00236, Peaxi162Scf00641g00419, Peaxi162Scf00783g00226, Peaxi162Scf00833g00530, Peaxi162Scf00901g00321, Peaxi162Scf00957g00022, Peaxi162Scf00981g00433, Peaxi162Scf00988g00019, Peaxi162Scf01110g00313, Peaxi162Scf01178g00015, Peaxi162Scf01514g00021

Phytohormone action > gibberellin > perception and signal transduction (14):
Peaxi162Scf00006g00389, Peaxi162Scf00147g01916, Peaxi162Scf00159g00167, Peaxi162Scf00266g00081, Peaxi162Scf00305g00129, Peaxi162Scf00338g00064, Peaxi162Scf00361g00101, Peaxi162Scf00420g00650, Peaxi162Scf00434g00079, Peaxi162Scf00776g00012, Peaxi162Scf00936g00034, Peaxi162Scf00939g00210, Peaxi162Scf00939g00235, Peaxi162Scf01039g00226

Phytohormone action > gibberellin > modification and degradation (13):
Peaxi162Scf00035g00149 Peaxi162Scf00073g02028 Peaxi162Scf00111g00920 Peaxi162Scf00111g00922 Peaxi162Scf00111g00923 Peaxi162Scf00126g00414 Peaxi162Scf00138g00057 Peaxi162Scf00228g00912 Peaxi162Scf00339g01130 Peaxi162Scf00390g00226 Peaxi162Scf00543g00110 Peaxi162Scf00793g00341 Peaxi162Scf01211g00136

Phytohormone action > gibberellin > transport (1):
Peaxi162Scf00382g00218
